One subsystem of EMBL GEMs Conexibacter woesei DSM 14684, a genome-scale metabolic model of Conexibacter woesei DSM 14684: 7 reactions and 1 gene.
The model file names no subsystems; reactions are grouped by the subsystem or pathway that their identifiers have in BiGG, VMH, KEGG or MetaCyc, so a group may be only a fragment of its pathway.

1. FMN dependent monooxygenase  ethanesulfonate
   O2 + Ethanesulfonate + Flavin mononucleotide reduced -> Acetaldehyde + FMN + H+ + H2O + Sulfite  (cytosol)
   Genes: WP_012935282.1

2. FmnRD dependent monooxygenase  methanesulfonate
   Methanesulfonate + O2 + Flavin mononucleotide reduced -> Formaldehyde + FMN + H+ + H2O + Sulfite  (cytosol)
   Genes: WP_012935282.1

3. FMN dependent monooxygenase  butanesulfonate
   O2 + Butanesulfonate + Flavin mononucleotide reduced -> Butanal + FMN + H+ + H2O + Sulfite  (cytosol)
   Genes: WP_012935282.1

4. FMN dependent monooxygenase  hexanesulfonate
   O2 + Flavin mononucleotide reduced + Hexanesulfonate -> FMN + H+ + H2O + Sulfite + Hexanal  (cytosol)
   Genes: WP_012935282.1

5. FMN dependent monooxygenase  taurine
   O2 + Taurine + Flavin mononucleotide reduced -> FMN + H+ + H2O + Sulfite + Aminoacetaldehyde  (cytosol)
   Genes: WP_012935282.1

6. FMN dependent monooxygenase  sulfoacetate
   O2 + Flavin mononucleotide reduced + Sulfoacetate -> FMN + Glyoxylate + H+ + H2O + Sulfite  (cytosol)
   Genes: WP_012935282.1

7. FMN dependent monooxygenase  isethionate
   O2 + Flavin mononucleotide reduced + Isethionate -> FMN + Glycolaldehyde + H+ + H2O + Sulfite  (cytosol)
   Genes: WP_012935282.1

Subsystem: Phosphate and sulfur